A KEGG organism pathway
Organism: Candidatus Accumulibacter phosphatis (Prokaryotes > Bacteria > Betaproteobacteria > Accumulibacter)
Projected from a reference pathway through KEGG orthologs, so not all of it need apply to this organism.

Reaction sequence 1:
1. 5-Phospho-alpha-D-ribose 1-diphosphate + L-Glutamine => 5-Phosphoribosylamine. 5-Phosphoribosylamine + Diphosphate + L-Glutamate <=> L-Glutamine + 5-Phospho-alpha-D-ribose 1-diphosphate + H2O (R01072, EC 2.4.2.14). Catalysed by amidophosphoribosyltransferase: CAP2UW1_1236.
2. 5-Phosphoribosylamine => 5'-Phosphoribosylglycinamide. ATP + 5-Phosphoribosylamine + Glycine <=> ADP + Orthophosphate + 5'-Phosphoribosylglycinamide (R04144, EC 6.3.4.13). Catalysed by phosphoribosylamine---glycine ligase: CAP2UW1_0796.
3. 5'-Phosphoribosylglycinamide => 5'-Phosphoribosyl-N-formylglycinamide. 10-Formyltetrahydrofolate + 5'-Phosphoribosylglycinamide <=> Tetrahydrofolate + 5'-Phosphoribosyl-N-formylglycinamide (R04325, EC 2.1.2.2). Catalysed by phosphoribosylglycinamide formyltransferase 1: CAP2UW1_2809, CAP2UW1_2886. Alternatively: Formate + ATP + 5'-Phosphoribosylglycinamide <=> ADP + Orthophosphate + 5'-Phosphoribosyl-N-formylglycinamide (R06974, EC 6.3.1.21). Catalysed by phosphoribosylglycinamide formyltransferase 2: CAP2UW1_3314.
4. 5'-Phosphoribosyl-N-formylglycinamide => 2-(Formamido)-N1-(5'-phosphoribosyl)acetamidine. ATP + 5'-Phosphoribosyl-N-formylglycinamide + L-Glutamine + H2O <=> ADP + Orthophosphate + 2-(Formamido)-N1-(5'-phosphoribosyl)acetamidine + L-Glutamate (R04463, EC 6.3.5.3). Catalysed by phosphoribosylformylglycinamidine synthase: CAP2UW1_3304.
5. 2-(Formamido)-N1-(5'-phosphoribosyl)acetamidine => Aminoimidazole ribotide. ATP + 2-(Formamido)-N1-(5'-phosphoribosyl)acetamidine <=> ADP + Orthophosphate + Aminoimidazole ribotide (R04208, EC 6.3.3.1). Catalysed by phosphoribosylformylglycinamidine cyclo-ligase: CAP2UW1_2459.
6. Aminoimidazole ribotide => 5-Carboxyamino-1-(5-phospho-D-ribosyl)imidazole. ATP + Aminoimidazole ribotide + HCO3- <=> ADP + Orthophosphate + 5-Carboxyamino-1-(5-phospho-D-ribosyl)imidazole (R07404, EC 6.3.4.18). Catalysed by 5-(carboxyamino)imidazole ribonucleotide synthase: CAP2UW1_1828.
7. 5-Carboxyamino-1-(5-phospho-D-ribosyl)imidazole <=> 1-(5-Phospho-D-ribosyl)-5-amino-4-imidazolecarboxylate (R07405, EC 5.4.99.18). Catalysed by 5-(carboxyamino)imidazole ribonucleotide mutase: CAP2UW1_1829.
8. 1-(5-Phospho-D-ribosyl)-5-amino-4-imidazolecarboxylate <=> 1-(5'-Phosphoribosyl)-5-amino-4-(N-succinocarboxamide)-imidazole. ATP + 1-(5-Phospho-D-ribosyl)-5-amino-4-imidazolecarboxylate + L-Aspartate <=> ADP + Orthophosphate + 1-(5'-Phosphoribosyl)-5-amino-4-(N-succinocarboxamide)-imidazole (R04591, EC 6.3.2.6). Catalysed by phosphoribosylaminoimidazole-succinocarboxamide synthase: CAP2UW1_0818.
9. 1-(5'-Phosphoribosyl)-5-amino-4-(N-succinocarboxamide)-imidazole <=> 1-(5'-Phosphoribosyl)-5-amino-4-imidazolecarboxamide. 1-(5'-Phosphoribosyl)-5-amino-4-(N-succinocarboxamide)-imidazole <=> Fumarate + 1-(5'-Phosphoribosyl)-5-amino-4-imidazolecarboxamide (R04559, EC 4.3.2.2). Catalysed by adenylosuccinate lyase: CAP2UW1_2523.
10. 1-(5'-Phosphoribosyl)-5-amino-4-imidazolecarboxamide => 1-(5'-Phosphoribosyl)-5-formamido-4-imidazolecarboxamide. 10-Formyltetrahydrofolate + 1-(5'-Phosphoribosyl)-5-amino-4-imidazolecarboxamide <=> Tetrahydrofolate + 1-(5'-Phosphoribosyl)-5-formamido-4-imidazolecarboxamide (R04560, EC 2.1.2.3). Catalysed by phosphoribosylaminoimidazolecarboxamide formyltransferase / IMP cyclohydrolase: CAP2UW1_0797.
11. 1-(5'-Phosphoribosyl)-5-formamido-4-imidazolecarboxamide <=> IMP. IMP + H2O <=> 1-(5'-Phosphoribosyl)-5-formamido-4-imidazolecarboxamide (R01127, EC 3.5.4.10). Catalysed by phosphoribosylaminoimidazolecarboxamide formyltransferase / IMP cyclohydrolase: CAP2UW1_0797.

Reaction sequence 2:
1. IMP => Xanthosine 5'-phosphate. IMP + NAD+ + H2O <=> Xanthosine 5'-phosphate + NADH + H+ (R01130, EC 1.1.1.205). Catalysed by IMP dehydrogenase: CAP2UW1_1934, CAP2UW1_1708.
2. Xanthosine 5'-phosphate => GMP. ATP + Xanthosine 5'-phosphate + Ammonia <=> AMP + Diphosphate + GMP (R01230, EC 6.3.5.2). Catalysed by GMP synthase (glutamine-hydrolysing): CAP2UW1_1933. Alternatively: ATP + Xanthosine 5'-phosphate + L-Glutamine + H2O <=> AMP + Diphosphate + GMP + L-Glutamate (R01231, EC 6.3.5.2). Catalysed by GMP synthase (glutamine-hydrolysing): CAP2UW1_1933.
3. GMP <=> GDP. ATP + GMP <=> ADP + GDP (R00332, EC 2.7.4.8). Catalysed by guanylate kinase: CAP2UW1_0932.
4. GDP <=> GTP. ATP + GDP <=> ADP + GTP (R00330, EC 2.7.4.6). Catalysed by nucleoside-diphosphate kinase: CAP2UW1_2107.

Reaction sequence 3:
1. IMP => N6-(1,2-Dicarboxyethyl)-AMP. GTP + IMP + L-Aspartate <=> GDP + Orthophosphate + N6-(1,2-Dicarboxyethyl)-AMP (R01135, EC 6.3.4.4). Catalysed by adenylosuccinate synthase: CAP2UW1_3112, CAP2UW1_2911.
2. N6-(1,2-Dicarboxyethyl)-AMP => AMP. N6-(1,2-Dicarboxyethyl)-AMP <=> Fumarate + AMP (R01083, EC 4.3.2.2). Catalysed by adenylosuccinate lyase: CAP2UW1_2523.
3. AMP <=> ADP. ATP + AMP <=> 2 ADP (R00127, EC 2.7.4.3). Catalysed by adenylate kinase: CAP2UW1_0385.
4. ADP <=> ATP. ATP + NDP <=> ADP + Nucleoside triphosphate (R00331, EC 2.7.4.6). Catalysed by nucleoside-diphosphate kinase: CAP2UW1_2107.

Reaction sequence 4:
1. ADP => dADP. dADP + Thioredoxin disulfide + H2O <=> Thioredoxin + ADP (R02017, EC 1.17.4.1). Catalysed by ribonucleoside-diphosphate reductase alpha chain: CAP2UW1_1003.
2. dADP <=> dATP. ATP + dADP <=> ADP + dATP (R01137, EC 2.7.4.6). Catalysed by nucleoside-diphosphate kinase: CAP2UW1_2107.
3. New starting compound: GDP => dGDP. dGDP + Thioredoxin disulfide + H2O <=> GDP + Thioredoxin (R02019, EC 1.17.4.1). Catalysed by ribonucleoside-diphosphate reductase alpha chain: CAP2UW1_1003.
4. dGDP <=> dGTP. ATP + dGDP <=> ADP + dGTP (R01857, EC 2.7.4.6). Catalysed by nucleoside-diphosphate kinase: CAP2UW1_2107.
5. New starting compound: CDP => dCDP. dCDP + Thioredoxin disulfide + H2O <=> Thioredoxin + CDP (R02024, EC 1.17.4.1). Catalysed by ribonucleoside-diphosphate reductase alpha chain: CAP2UW1_1003.
6. dCDP => dCTP. ATP + dCDP <=> ADP + dCTP (R02326, EC 2.7.4.6). Catalysed by nucleoside-diphosphate kinase: CAP2UW1_2107.
7. New starting compound: UDP => dUDP. dUDP + Thioredoxin disulfide + H2O <=> Thioredoxin + UDP (R02018, EC 1.17.4.1). Catalysed by ribonucleoside-diphosphate reductase alpha chain: CAP2UW1_1003.
8. dUDP => dUTP. ATP + dUDP <=> ADP + dUTP (R02331, EC 2.7.4.6). Catalysed by nucleoside-diphosphate kinase: CAP2UW1_2107.

Reaction sequence 5 (genes listed for only part of it):
1. AMP => IMP. Reaction R00181. No gene is listed for this step.
2. IMP => Inosine. IMP + H2O <=> Inosine + Orthophosphate (R01126, EC 3.1.3.5). Catalysed by 5'-nucleotidase: CAP2UW1_1883; 5'/3'-nucleotidase: CAP2UW1_1363; 5'-nucleotidase / UDP-sugar diphosphatase: CAP2UW1_1895.
3. From the substrate of step 1: AMP => Adenosine. AMP + H2O <=> Adenosine + Orthophosphate (R00183, EC 3.1.3.5). Catalysed by 5'-nucleotidase: CAP2UW1_1883; 5'/3'-nucleotidase: CAP2UW1_1363; 5'-nucleotidase / UDP-sugar diphosphatase: CAP2UW1_1895.
4. Adenosine => Inosine. Adenosine + H2O <=> Inosine + Ammonia (R01560, EC 3.5.4.4). Catalysed by purine-nucleoside/S-methyl-5'-thioadenosine phosphorylase / adenosine deaminase: CAP2UW1_3921.
5. Inosine <=> Hypoxanthine. Inosine + Orthophosphate <=> Hypoxanthine + alpha-D-Ribose 1-phosphate (R01863, EC 2.4.2.1). Catalysed by purine-nucleoside/S-methyl-5'-thioadenosine phosphorylase / adenosine deaminase: CAP2UW1_3921; purine/pyrimidine-nucleoside phosphorylase: CAP2UW1_3081.
6. Hypoxanthine => Xanthine. Reaction R01768 or R01769. No gene is listed for this step.
7. Xanthine => Urate. Reaction R02103 or R02107. No gene is listed for this step.

Reaction sequence 6 (genes listed for only part of it):
1. GMP => Guanosine. GMP + H2O <=> Guanosine + Orthophosphate (R01227, EC 3.1.3.5). Catalysed by 5'-nucleotidase: CAP2UW1_1883; 5'/3'-nucleotidase: CAP2UW1_1363; 5'-nucleotidase / UDP-sugar diphosphatase: CAP2UW1_1895.
2. Guanosine <=> Guanine. Guanosine + Orthophosphate <=> Guanine + alpha-D-Ribose 1-phosphate (R02147, EC 2.4.2.1). Catalysed by purine-nucleoside/S-methyl-5'-thioadenosine phosphorylase / adenosine deaminase: CAP2UW1_3921; purine/pyrimidine-nucleoside phosphorylase: CAP2UW1_3081.
3. Guanine => Xanthine. Reaction R01676. No gene is listed for this step.
4. Xanthine => Urate. Reaction R02103 or R02107. No gene is listed for this step.

Further reactions:
D-Ribose 5-phosphate => 5-Phospho-alpha-D-ribose 1-diphosphate. ATP + D-Ribose 5-phosphate <=> AMP + 5-Phospho-alpha-D-ribose 1-diphosphate (R01049, EC 2.7.6.1). Catalysed by ribose-phosphate pyrophosphokinase: CAP2UW1_2734.
Hypoxanthine => IMP. IMP + Diphosphate <=> Hypoxanthine + 5-Phospho-alpha-D-ribose 1-diphosphate (R01132, EC 2.4.2.8). Catalysed by hypoxanthine phosphoribosyltransferase: CAP2UW1_3628.
dAMP <=> dADP. ATP + dAMP <=> ADP + dADP (R01547, EC 2.7.4.3). Catalysed by adenylate kinase: CAP2UW1_0385.
dAMP <=> Deoxyadenosine. dAMP + H2O <=> Deoxyadenosine + Orthophosphate (R02088, EC 3.1.3.5). Catalysed by 5'-nucleotidase: CAP2UW1_1883; 5'/3'-nucleotidase: CAP2UW1_1363; 5'-nucleotidase / UDP-sugar diphosphatase: CAP2UW1_1895.
Adenosine <=> AMP. ATP + Adenosine <=> ADP + AMP (R00185, EC 2.7.1.20). Catalysed by adenosine kinase: CAP2UW1_4139.
Adenosine <=> Adenine. Adenosine + Orthophosphate <=> Adenine + alpha-D-Ribose 1-phosphate (R01561, EC 2.4.2.1). Catalysed by purine-nucleoside/S-methyl-5'-thioadenosine phosphorylase / adenosine deaminase: CAP2UW1_3921; purine/pyrimidine-nucleoside phosphorylase: CAP2UW1_3081.
Xanthine => Xanthosine 5'-phosphate. Xanthosine 5'-phosphate + Diphosphate <=> Xanthine + 5-Phospho-alpha-D-ribose 1-diphosphate (R02142, EC 2.4.2.8). Catalysed by hypoxanthine phosphoribosyltransferase: CAP2UW1_3628.
Xanthosine 5'-phosphate => Xanthosine. Xanthosine 5'-phosphate + H2O <=> Xanthosine + Orthophosphate (R02719, EC 3.1.3.5). Catalysed by 5'-nucleotidase: CAP2UW1_1883; 5'/3'-nucleotidase: CAP2UW1_1363; 5'-nucleotidase / UDP-sugar diphosphatase: CAP2UW1_1895.
Xanthosine <=> Xanthine. Xanthosine + Orthophosphate <=> Xanthine + alpha-D-Ribose 1-phosphate (R02297, EC 2.4.2.1). Catalysed by purine/pyrimidine-nucleoside phosphorylase: CAP2UW1_3081.
Urea => HCO3- + Ammonia. Urea + 2 H2O <=> HCO3- + 2 Ammonia (R13420, EC 3.5.1.5). Catalysed by urease subunit alpha: CAP2UW1_1203; urease subunit beta: CAP2UW1_1202; urease subunit gamma: CAP2UW1_1201.
P1,P4-Bis(5'-adenosyl)tetraphosphate => ADP. P1,P4-Bis(5'-adenosyl)tetraphosphate + H2O <=> 2 ADP (R00125, EC 3.6.1.41). Catalysed by bis(5'-nucleosyl)-tetraphosphatase (symmetrical): CAP2UW1_4137.
ATP => 3',5'-Cyclic AMP. ATP <=> 3',5'-Cyclic AMP + Diphosphate (R00089, EC 4.6.1.1). Catalysed by adenylate cyclase: CAP2UW1_0633, CAP2UW1_0494, CAP2UW1_3892.
Guanine => GMP. GMP + Diphosphate <=> Guanine + 5-Phospho-alpha-D-ribose 1-diphosphate (R01229, EC 2.4.2.8). Catalysed by hypoxanthine phosphoribosyltransferase: CAP2UW1_3628.
dGTP => dGMP. dGTP + H2O <=> dGMP + Diphosphate (R01855, EC 3.6.1.-). Catalysed by XTP/dITP diphosphohydrolase: CAP2UW1_0938.
dGMP <=> Deoxyguanosine. dGMP + H2O <=> Deoxyguanosine + Orthophosphate (R01968, EC 3.1.3.5). Catalysed by 5'-nucleotidase: CAP2UW1_1883; 5'/3'-nucleotidase: CAP2UW1_1363; 5'-nucleotidase / UDP-sugar diphosphatase: CAP2UW1_1895.
dGMP <=> dGDP. ATP + dGMP <=> ADP + dGDP (R02090, EC 2.7.4.8). Catalysed by guanylate kinase: CAP2UW1_0932.
N6-Succino-2-amino-2'-deoxyadenylate => dZMP. N6-Succino-2-amino-2'-deoxyadenylate <=> dZMP + Fumarate (R12851, EC 4.3.2.2). Catalysed by adenylosuccinate lyase: CAP2UW1_2523.
dZMP => dZDP. dZMP + ATP <=> dZDP + ADP (R12852, EC 2.7.4.8). Catalysed by guanylate kinase: CAP2UW1_0932.
dZDP => dZTP. dZDP + ATP <=> dZTP + ADP (R12853, EC 2.7.4.6). Catalysed by nucleoside-diphosphate kinase: CAP2UW1_2107.
dGTP => Deoxyguanosine. dGTP + H2O <=> Deoxyguanosine + Triphosphate (R01856, EC 3.1.5.1). Catalysed by dGTPase: CAP2UW1_4182.
GTP => Guanosine 3'-diphosphate 5'-triphosphate. ATP + GTP <=> AMP + Guanosine 3'-diphosphate 5'-triphosphate (R00429, EC 2.7.6.5). Catalysed by GTP pyrophosphokinase: CAP2UW1_1062; GTP diphosphokinase / guanosine-3',5'-bis(diphosphate) 3'-diphosphatase: CAP2UW1_0930.
Guanosine 3'-diphosphate 5'-triphosphate <=> Guanosine 3',5'-bis(diphosphate). Guanosine 3'-diphosphate 5'-triphosphate + H2O <=> Guanosine 3',5'-bis(diphosphate) + Orthophosphate (R03409, EC 3.6.1.11, 3.6.1.40). Catalysed by exopolyphosphatase / guanosine-5'-triphosphate,3'-diphosphate pyrophosphatase: CAP2UW1_0060, CAP2UW1_1064.
Guanosine 3',5'-bis(diphosphate) <=> GDP. Guanosine 3',5'-bis(diphosphate) + H2O <=> GDP + Diphosphate (R00336, EC 3.1.7.2). Catalysed by GTP diphosphokinase / guanosine-3',5'-bis(diphosphate) 3'-diphosphatase: CAP2UW1_0930; guanosine-3',5'-bis(diphosphate) 3'-pyrophosphohydrolase: CAP2UW1_3711.
GTP => 3',5'-Cyclic GMP. GTP <=> 3',5'-Cyclic GMP + Diphosphate (R00434, EC 4.6.1.1). Catalysed by adenylate cyclase: CAP2UW1_0633, CAP2UW1_0494, CAP2UW1_3892.
IDP <=> ITP. ATP + IDP <=> ADP + ITP (R00722, EC 2.7.4.6). Catalysed by nucleoside-diphosphate kinase: CAP2UW1_2107.
ITP => IMP. ITP + H2O <=> IMP + Diphosphate (R00720, EC 3.6.1.66). Catalysed by XTP/dITP diphosphohydrolase: CAP2UW1_0938.
ADP-ribose => D-Ribose 5-phosphate. ADP-ribose + H2O <=> AMP + D-Ribose 5-phosphate (R01054, EC 3.6.1.13, 3.6.1.-). Catalysed by ADP-ribose diphosphatase: CAP2UW1_3767, CAP2UW1_2029.
alpha-D-Ribose 1-phosphate <=> D-Ribose 5-phosphate (R01057, EC 5.4.2.2). Catalysed by phosphoglucomutase: CAP2UW1_2125; phosphomannomutase / phosphoglucomutase: CAP2UW1_2943.
XTP => Xanthosine 5'-phosphate. XTP + H2O <=> Xanthosine 5'-phosphate + Diphosphate (R02720, EC 3.6.1.66). Catalysed by XTP/dITP diphosphohydrolase: CAP2UW1_0938.
dIDP <=> dITP. ATP + dIDP <=> ADP + dITP (R03530, EC 2.7.4.6). Catalysed by nucleoside-diphosphate kinase: CAP2UW1_2107.
dITP => 2'-Deoxyinosine 5'-phosphate. dITP + H2O <=> 2'-Deoxyinosine 5'-phosphate + Diphosphate (R03531, EC 3.6.1.66). Catalysed by XTP/dITP diphosphohydrolase: CAP2UW1_0938.
3'-AMP => Adenosine. 3'-AMP + H2O <=> Adenosine + Orthophosphate (R01562, EC 3.1.3.6). Catalysed by 5'/3'-nucleotidase: CAP2UW1_1363.
Guanosine 3'-phosphate => Guanosine. Guanosine 3'-phosphate + H2O <=> Guanosine + Orthophosphate (R02148, EC 3.1.3.6). Catalysed by 5'/3'-nucleotidase: CAP2UW1_1363.
Sulfate => Adenylyl sulfate. ATP + Sulfate <=> Diphosphate + Adenylyl sulfate (R00529, EC 2.7.7.4). Catalysed by sulfate adenylyltransferase subunit 1: CAP2UW1_1968; sulfate adenylyltransferase subunit 2: CAP2UW1_1969.

Compounds on the reference map, across all species:
ATP; ADP; CO2; Ammonia; AMP; GDP; Glycine; DNA; GTP; RNA; Glyoxylate; 3'-Phosphoadenylyl sulfate; Adenosine 3',5'-bisphosphate; Sulfate; L-Glutamine; ITP; Urea; IDP; D-Ribose 5-phosphate; 5-Phospho-alpha-D-ribose 1-diphosphate; IMP; dATP; GMP; Adenine; Carbamoyl phosphate; dADP; Oxalate; Adenosine; Adenylyl sulfate; Guanine; Hypoxanthine; dGTP; HCO3-; Inosine; ADP-ribose; Deoxyguanosine; dAMP; dGDP; dGMP; Urate; Xanthine; Guanosine; Allantoate; Deoxyadenosine; 3',5'-Cyclic AMP; (S)-Ureidoglycolate; alpha-D-Ribose 1-phosphate; Xanthosine 5'-phosphate; XTP; Oxalureate; 3',5'-Cyclic GMP; Guanosine 3',5'-bis(diphosphate); P1,P4-Bis(5'-adenosyl)tetraphosphate; P1,P4-Bis(5'-guanosyl) tetraphosphate; dIDP; dITP; 3'-AMP; Oxamate; Xanthosine; (S)-Ureidoglycine; (R)(-)-Allantoin; (S)-Allantoin; 2',3'-Cyclic AMP; N-Formiminoglycine; 5-Phosphoribosylamine; Aminoimidazole ribotide; Adenosine tetraphosphate; Inosine 5'-tetraphosphate; N6-(1,2-Dicarboxyethyl)-AMP; 5'-Phosphoribosylglycinamide; 5-Amino-4-imidazolecarboxyamide; 5'-Phosphoribosyl-N-formylglycinamide; P1,P4-Bis(5'-xanthosyl) tetraphosphate; Guanosine 3'-diphosphate 5'-triphosphate; 2-(Formamido)-N1-(5'-phosphoribosyl)acetamidine; 1-(5'-Phosphoribosyl)-5-amino-4-imidazolecarboxamide; 1-(5'-Phosphoribosyl)-5-formamido-4-imidazolecarboxamide; 1-(5-Phospho-D-ribosyl)-5-amino-4-imidazolecarboxylate; 1-(5'-Phosphoribosyl)-5-amino-4-(N-succinocarboxamide)-imidazole; 5-Aminoimidazole; Deoxyinosine; Urate-3-ribonucleoside; 5-Ureido-4-imidazole carboxylate; 5-Amino-4-imidazole carboxylate; Acetyl adenylate; Guanosine 3'-phosphate; 2',3'-Cyclic GMP; Imidazolone; 2'-Deoxyinosine 5'-phosphate; P1,P3-Bis(5'-adenosyl) triphosphate; 5'-Benzoylphosphoadenosine; 5'-Butyrylphosphoinosine; 5-Hydroxyisourate; 5-Hydroxy-2-oxo-4-ureido-2,5-dihydro-1H-imidazole-5-carboxylate; 5-Carboxyamino-1-(5-phospho-D-ribosyl)imidazole; N6-Succino-2-amino-2'-deoxyadenylate; dZMP; dZDP; dZTP; 8-Hydroxyadenine; 2,8-Dihydroxyadenine

The pathway described above: Purine metabolism - Candidatus Accumulibacter phosphatis
KEGG pathway app00230
Class: Metabolism > Nucleotide metabolism

Modules complete in this genome:
De novo purine biosynthesis, PRPP + glutamine => IMP (M00048)
Adenine ribonucleotide biosynthesis, IMP => ADP,ATP (M00049)
Guanine ribonucleotide biosynthesis, IMP => GDP,GTP (M00050)
PRPP biosynthesis, ribose-5P => PRPP (M00005)

Related pathways:
Pentose phosphate pathway; Arginine biosynthesis; Alanine, aspartate and glutamate metabolism; Glycine, serine and threonine metabolism; Histidine metabolism; Glyoxylate and dicarboxylate metabolism; Thiamine metabolism; Riboflavin metabolism; Folate biosynthesis
